# Enterococcus lactis BT0173_2

Carbohydrate-active enzymes of this genome, by CAZy family (locus or protein name [GenBank protein]).
Taxonomy ID: 357441
Lineage: cellular organisms; Bacteria; Bacillati; Bacillota; Bacilli; Lactobacillales; Enterococcaceae; Enterococcus
Glycoside Hydrolases (GH) in 42 proteins; GlycosylTransferases (GT) in 26 proteins; Polysaccharide Lyases (PL) in 1 proteins; Carbohydrate Esterases (CE) in 4 proteins; Auxiliary Activitys (AA) in 2 proteins; Carbohydrate-Binding Modules (CBM) in 10 proteins

GH1 (6): ACOX9J_11710 [XQV40830.1]; ACOX9J_06585 [XQV39934.1]; ACOX9J_08030 [XQV40188.1]; ACOX9J_01170 [XQV41188.1]; ACOX9J_05425 [XQV41961.1]; ACOX9J_06630 [XQV39942.1]
GH2 (1): ACOX9J_03975 [XQV41693.1]
GH4 (2): ACOX9J_04290 [XQV41753.1]; ACOX9J_05430 [XQV41962.1]
GH13 (4): ACOX9J_02865 [XQV41493.1]; ACOX9J_08125 [XQV40202.1]; ACOX9J_07415 (TreC) [XQV40077.1]; ACOX9J_07820 [XQV40148.1]
GH18+CBM12 (1): ACOX9J_11915 [XQV40869.1]
GH18+CBM5 (1): ACOX9J_06105 [XQV42088.1]
GH23 (1): ACOX9J_01280 [XQV41208.1]
GH28 (2): ACOX9J_10725 [XQV40648.1]; ACOX9J_10755 [XQV40653.1]
GH32 (1): ACOX9J_08135 [XQV40204.1]
GH35 (1): ACOX9J_11180 [XQV40730.1]
GH36 (1): ACOX9J_03980 [XQV42190.1]
GH38 (2): ACOX9J_09835 [XQV40508.1]; ACOX9J_10635 [XQV40631.1]
GH43 (1): ACOX9J_11430 [XQV40777.1]
GH43+CBM91 (1): ACOX9J_10745 [XQV40651.1]
GH65 (1): ACOX9J_07600 [XQV40109.1]
GH73 (4): ACOX9J_07455 [XQV40084.1]; ACOX9J_09945 [XQV40527.1]; ACOX9J_01780 [XQV41300.1]; ACOX9J_09950 [XQV40528.1]
GH73+CBM50 (1): ACOX9J_02390 [XQV41410.1]
GH73+CBM50+CBM50+CBM50+CBM50+CBM50+CBM50 (1): ACOX9J_10530 [XQV40611.1]
GH88 (1): ACOX9J_11185 [XQV40731.1]
GH92 (1): ACOX9J_10620 [XQV40628.1]
GH105 (2): ACOX9J_10720 [XQV40647.1]; ACOX9J_08430 [XQV40263.1]
GH125 (1): ACOX9J_10630 [XQV40630.1]
GH154 (1): ACOX9J_11170 [XQV40728.1]
GH170 (2): ACOX9J_06490 [XQV39915.1]; ACOX9J_02320 [XQV41396.1]
GHnc (1): ACOX9J_03500 [XQV41602.1]
GT2 (11): ACOX9J_07735 [XQV40133.1]; ACOX9J_00375 [XQV41059.1]; ACOX9J_02835 [XQV41488.1]; ACOX9J_00315 [XQV41047.1]; ACOX9J_08220 [XQV40221.1]; ACOX9J_05150 [XQV41911.1]; ACOX9J_00410 [XQV41066.1]; ACOX9J_00305 [XQV41045.1]; ACOX9J_00395 [XQV41063.1]; ACOX9J_06900 [XQV39989.1]; ACOX9J_05295 [XQV41938.1]
GT2+GT2 (1): ACOX9J_00365 [XQV41057.1]
GT4 (2): ACOX9J_00585 [XQV41101.1]; ACOX9J_00580 [XQV41100.1]
GT8 (2): ACOX9J_03250 [XQV41564.1]; ACOX9J_03255 [XQV42184.1]
GT28 (1): ACOX9J_00140 (MurG) [XQV41014.1]
GT51 (3): ACOX9J_02435 [XQV41418.1]; ACOX9J_05480 [XQV41971.1]; ACOX9J_10650 [XQV40634.1]
GT111 (1): ACOX9J_05165 [XQV41914.1]
GT119 (3): ACOX9J_06875 [XQV39984.1]; ACOX9J_01980 [XQV41336.1]; ACOX9J_03105 [XQV41538.1]
GT127 (1): ACOX9J_05160 [XQV41913.1]
GTnc (1): ACOX9J_00310 [XQV41046.1]
PL9 (1): ACOX9J_07000 [XQV40007.1]
CE4 (1): ACOX9J_05935 [XQV42054.1]
CE8 (1): ACOX9J_10735 (fragment) [XQV40649.1]
CE9 (1): ACOX9J_01715 (NagA) [XQV41288.1]
CE12 (1): ACOX9J_10670 [XQV40638.1]
AA10 (2): ACOX9J_00505 [XQV41085.1]; ACOX9J_11905 [XQV40867.1]
CBM34+GH13 (1): ACOX9J_03010 [XQV41521.1]
CBM50 (4): ACOX9J_01680 [XQV41283.1]; ACOX9J_02120 [XQV41359.1]; ACOX9J_07175 [XQV40037.1]; ACOX9J_01380 [XQV41227.1]